EMBL GEMs Actinophytocola xinjiangensis CGMCC 4 4663: Transport, extracellular
Organism: Actinophytocola xinjiangensis CGMCC 4 4663
28 reactions and 19 genes.
The model file names no subsystems; reactions are grouped by the subsystem or pathway that their identifiers have in BiGG, VMH, KEGG or MetaCyc, so a group may be only a fragment of its pathway.

1. Acetaldehyde reversible transport
   Acetaldehyde [extracellular space] <=> Acetaldehyde [cytosol]
   Genes: none (spontaneous)

2. 2 oxoglutarate reversible transport via symport
   2-Oxoglutarate [extracellular space] + H+ [extracellular space] <=> 2-Oxoglutarate [cytosol] + H+ [cytosol]
   Genes: WP_075135772.1

3. L arganine reversible transport via proton symport
   L-Arginine [extracellular space] + H+ [extracellular space] => L-Arginine [cytosol] + H+ [cytosol]
   Genes: WP_075138270.1

4. ARGtiDF
   L-Arginine [extracellular space] <=> L-Arginine [cytosol]
   Genes: WP_075138270.1

5. Benzoate transport (diffusion)
   Benzoate [extracellular space] <=> Benzoate [cytosol]
   Genes: none (spontaneous)

6. CO2 transporter via diffusion
   CO2 [extracellular space] <=> CO2 [cytosol]
   Genes: none (spontaneous)

7. D lactate transport via proton symport
   H+ [extracellular space] + D-Lactate [extracellular space] <=> H+ [cytosol] + D-Lactate [cytosol]

8. Ethanolamine transport via diffusion  extracellular
   Ethanolamine [extracellular space] <=> Ethanolamine [cytosol]

9. L-fucose transport via proton symport
   L-Fucose [extracellular space] + H+ [extracellular space] <=> L-Fucose [cytosol] + H+ [cytosol]

10. D-glucose transport in via proton symport
   D-Glucose [extracellular space] + H+ [extracellular space] => D-Glucose [cytosol] + H+ [cytosol]
   Genes: WP_075131868.1

11. Glycerol transport via channel
   Glycerol [cytosol] <=> Glycerol [extracellular space]
   Genes: WP_075138347.1

12. Guanine reversible transport via proton symport
   Guanine [extracellular space] + H+ [extracellular space] => Guanine [cytosol] + H+ [cytosol]
   Genes: WP_075134328.1

13. H2O transport via diffusion
   H2O [extracellular space] <=> H2O [cytosol]
   Genes: none (spontaneous)

14. H2St
   Hydrogen sulfide [extracellular space] <=> Hydrogen sulfide [cytosol]
   Genes: none (spontaneous)

15. Hypoxanthine reversible transport via proton symport
   H+ [extracellular space] + Hypoxanthine [extracellular space] => H+ [cytosol] + Hypoxanthine [cytosol]
   Genes: WP_075134328.1

16. Potassium reversible transport  via proton symport
   H+ [extracellular space] + Potassium [extracellular space] => H+ [cytosol] + Potassium [cytosol]
   Genes: WP_075134090.1 or WP_084735375.1 or (WP_075136333.1 and WP_084735375.1)

17. Lactose transport via proton symport
   H+ [extracellular space] + Lactose [extracellular space] <=> H+ [cytosol] + Lactose [cytosol]

18. LYStiDF
   L-Lysine [extracellular space] <=> L-Lysine [cytosol]
   Genes: WP_075138270.1

19. Maltotetraose transport via ABC system, EC 3.6.3
   ATP [cytosol] + H2O [cytosol] + Maltotetraose [extracellular space] => ADP [cytosol] + H+ [cytosol] + Maltotetraose [cytosol] + Phosphate [cytosol]
   Genes: WP_075131465.1 and WP_075136405.1 and WP_084734736.1

20. Sodium proton antiporter  HNA is 11
   Sodium [cytosol] + H+ [extracellular space] => H+ [cytosol] + Sodium [extracellular space]
   Genes: WP_075133672.1 or WP_075134636.1 or WP_084735826.1

21. Ammonia reversible transport
   Ammonium [extracellular space] <=> Ammonium [cytosol]
   Genes: WP_075135178.1 (can also be spontaneous)

22. NO transport (diffusion)
   Nitric oxide [extracellular space] <=> Nitric oxide [cytosol]

23. O2 transport  diffusion
   O2 [extracellular space] <=> O2 [cytosol]
   Genes: none (spontaneous)

24. Ornithine transport via diffusion
   Ornithine [extracellular space] <=> Ornithine [cytosol]
   Genes: WP_075138270.1

25. Pantothenate reversible transport via proton symport
   H+ [extracellular space] + (R)-Pantothenate [extracellular space] <=> H+ [cytosol] + (R)-Pantothenate [cytosol]
   Genes: WP_075136903.1

26. L proline reversible transport via proton symport
   H+ [extracellular space] + L-Proline [extracellular space] <=> H+ [cytosol] + L-Proline [cytosol]
   Genes: WP_075137144.1

27. Spermidine transport out via proton antiport
   Spermidine [cytosol] + H+ [extracellular space] => H+ [cytosol] + Spermidine [extracellular space]
   Genes: WP_084735286.1

28. Succinate transport via proton symport
   H+ [extracellular space] + Succinate [extracellular space] <=> H+ [cytosol] + Succinate [cytosol]
   Genes: WP_075135306.1 or WP_075135772.1